Valine, leucine, and isoleucine metabolism in Acidovorax konjaci DSM 7481
Subsystem of EMBL GEMs Acidovorax konjaci DSM 7481, a genome-scale metabolic model of Acidovorax konjaci DSM 7481. It holds 20 reactions and 23 genes.
The model file names no subsystems; reactions are grouped by the subsystem or pathway that their identifiers have in BiGG, VMH, KEGG or MetaCyc, so a group may be only a fragment of its pathway.

reaction | equation | compartment | EC | gene rule | PMID
3HBCOAHL: 3-hydroxyisobutyryl-CoA hydrolase | H2O + (S)-3-Hydroxyisobutyryl-CoA => Coenzyme A + H+ + 3-Hydroxy-2-methylpropanoate | cytosol | 3.1.2.4 | - | -
HIBDkt: 3-hydroxyisobutyrate dehydrogenase | Nicotinamide adenine dinucleotide + 3-Hydroxy-2-methylpropanoate => H+ + Nicotinamide adenine dinucleotide - reduced + (S)-Methylmalonate semialdehyde | cytosol | 1.1.1.35 | WP_092952111.1 or WP_092957459.1 | -
ACOADH2: Acyl CoA dehydrogenase  isobutyryl CoA | O2 + 2 Isobutyryl-CoA => 2 H2O + 2 2-Methylprop-2-enoyl-CoA | cytosol | 1.3.99.2 | WP_092952658.1 or WP_092957465.1 | -
DHAD1: Dihydroxy-acid dehydratase (2,3-dihydroxy-3-methylbutanoate) | (R)-2,3-Dihydroxy-3-methylbutanoate => 3-Methyl-2-oxobutanoate + H2O | cytosol | 4.2.1.9 | WP_092954359.1 or WP_092954838.1 or WP_092955201.1 | -
IPPS: 2-isopropylmalate synthase | 3-Methyl-2-oxobutanoate + Acetyl-CoA + H2O => 3-Carboxy-3-hydroxy-4-methylpentanoate + Coenzyme A + H+ | cytosol | 2.3.3.13 | WP_092951134.1 or WP_092951877.1 | -
IPPMIb: 2-isopropylmalate hydratase | 2-Isopropylmaleate + H2O <=> 3-Carboxy-3-hydroxy-4-methylpentanoate | cytosol | 4.2.1.33 | WP_092949090.1 or (WP_092949086.1 and WP_092949090.1) | -
VALTA: Valine transaminase | 2-Oxoglutarate + L-Valine <=> 3-Methyl-2-oxobutanoate + L-Glutamate | cytosol | 2.6.1.6 | WP_092950420.1 or WP_092951310.1 | -
VPAMTr: Valine-pyruvate aminotransferase | 3-Methyl-2-oxobutanoate + L-Alanine => Pyruvate + L-Valine | cytosol | 2.6.1.66 | WP_092956378.1 | -
ACHBS: 2-aceto-2-hydroxybutanoate synthase | 2-Oxobutanoate + H+ + Pyruvate => (S)-2-Aceto-2-hydroxybutanoate + CO2 | cytosol | 2.2.1.6 | WP_092950888.1 and WP_092950890.1 | -
KARA2: Ketol-acid reductoisomerase (2-Acetolactate) | (S)-2-Aceto-2-hydroxybutanoate + H+ + Nicotinamide adenine dinucleotide phosphate - reduced <=> (R)-2,3-Dihydroxy-3-methylpentanoate + Nicotinamide adenine dinucleotide phosphate | cytosol | 1.1.1.86 | WP_092950892.1 | -
DHAD2: Dihydroxy-acid dehydratase (2,3-dihydroxy-3-methylpentanoate) | (R)-2,3-Dihydroxy-3-methylpentanoate => (S)-3-Methyl-2-oxopentanoate + H2O | cytosol | 4.2.1.9 | WP_092954359.1 or WP_092954838.1 or WP_092955201.1 | -
ILETA: Isoleucine transaminase | 2-Oxoglutarate + L-Isoleucine <=> (S)-3-Methyl-2-oxopentanoate + L-Glutamate | cytosol | 2.6.1.42 | WP_092950420.1 or WP_092951310.1 | -
LEUTA: Leucine transaminase | 2-Oxoglutarate + L-Leucine <=> 4-Methyl-2-oxopentanoate + L-Glutamate | cytosol | 2.6.1.67 | WP_092950420.1 | -
LEUTAi: Leucine transaminase (irreversible) | 4-Methyl-2-oxopentanoate + L-Glutamate => 2-Oxoglutarate + L-Leucine | cytosol | 2.6.1.67 | WP_092951310.1 | -
ACLS: Acetolactate synthase | H+ + 2 Pyruvate => (S)-2-Acetolactate + CO2 | cytosol | 2.2.1.6 | WP_092950888.1 and WP_092950890.1 | -
KARA1: Ketol-acid reductoisomerase (2,3-dihydroxy-3-methylbutanoate) | (R)-2,3-Dihydroxy-3-methylbutanoate + Nicotinamide adenine dinucleotide phosphate <=> (S)-2-Acetolactate + H+ + Nicotinamide adenine dinucleotide phosphate - reduced | cytosol | 1.1.1.86 | WP_092950892.1 | -
IPMD: 3-isopropylmalate dehydrogenase | 3-Carboxy-2-hydroxy-4-methylpentanoate + Nicotinamide adenine dinucleotide => 3-Carboxy-4-methyl-2-oxopentanoate + H+ + Nicotinamide adenine dinucleotide - reduced | cytosol | 1.1.1.85 | WP_092949084.1 | -
OMCDC: 2-Oxo-4-methyl-3-carboxypentanoate decarboxylation | 3-Carboxy-4-methyl-2-oxopentanoate + H+ => 4-Methyl-2-oxopentanoate + CO2 | cytosol | 1.1.1.85 | none (spontaneous) | -
IPPMIa: 3-isopropylmalate dehydratase | 3-Carboxy-2-hydroxy-4-methylpentanoate <=> 2-Isopropylmaleate + H2O | cytosol | 4.2.1.33 | WP_092949090.1 or (WP_092949086.1 and WP_092949090.1) | -
THRD_L: L-threonine deaminase | L-Threonine => 2-Oxobutanoate + Ammonium | cytosol | 4.3.1.19 | WP_092950032.1 or WP_092951805.1 or WP_092951842.1 or WP_092952571.1 or WP_092956159.1 | -

Genes: WP_092950888.1, WP_092950890.1, WP_092952658.1, WP_092957465.1, WP_092954359.1, WP_092954838.1, WP_092955201.1, WP_092952111.1, WP_092957459.1, WP_092950420.1, WP_092951310.1, WP_092949084.1, WP_092949090.1, WP_092949086.1, WP_092951134.1, WP_092951877.1, WP_092950892.1, WP_092950032.1, WP_092951805.1, WP_092951842.1, WP_092952571.1, WP_092956159.1, WP_092956378.1